(R)-pantothenate biosynthesis in Brunnivagina elsteri CCALA 953

Class: Cofactor biosynthesis. Proteins placed by automatic annotation (unreviewed entries).

Sub-pathway: (R)-pantoate from 3-methyl-2-oxobutanoate
Step 1 of 2: 3-methyl-2-oxobutanoate hydroxymethyltransferase (EC 2.1.2.11). Genes: panB (CK510_00975, A0A2A2TQ95)
  (6R)-5,10-methylene-5,6,7,8-tetrahydrofolate + 3-methyl-2-oxobutanoate + H2O = 2-dehydropantoate + (6S)-5,6,7,8-tetrahydrofolate [RHEA:11824]

Sub-pathway: beta-alanine from L-aspartate
Step 1 of 1: aspartate 1-decarboxylase (EC 4.1.1.11). Genes: panD (CK510_22690, A0A2A2TEJ3)
  L-aspartate + H(+) = beta-alanine + CO2 [RHEA:19497]

Sub-pathway: (R)-pantothenate from (R)-pantoate and beta-alanine
Step 1 of 1: pantoate--beta-alanine ligase (AMP-forming) (EC 6.3.2.1); (d)CMP kinase (EC 2.7.4.25). Genes: panC/cmk (CK510_04725, A0A2A2TP39)
  (R)-pantoate + beta-alanine + ATP = (R)-pantothenate + AMP + diphosphate + H(+) [RHEA:10912]
  CMP + ATP = CDP + ADP [RHEA:11600]
  dCMP + ATP = dCDP + ADP [RHEA:25094]
